Valine, leucine and isoleucine degradation - Olleya sp. Bg11-27
KEGG pathway oll00280
Organism: Olleya sp. Bg11-27 (Prokaryotes > Bacteria > Bacteroidota > Olleya)
The steps and any description are KEGG's general ones. This genome's genes are matched to them by orthology.
Class: Metabolism > Amino acid metabolism

Propanoyl-CoA metabolism, propanoyl-CoA => succinyl-CoA (module M00741, partly present):
1) Propanoyl-CoA => (S)-Methylmalonyl-CoA. ATP + Propanoyl-CoA + HCO3- <=> ADP + Orthophosphate + (S)-Methylmalonyl-CoA (R01859, EC 6.4.1.3). Catalysed by propionyl-CoA carboxylase beta subunit: CW732_14460.
2) (S)-Methylmalonyl-CoA <=> (R)-Methylmalonyl-CoA. (R)-Methylmalonyl-CoA <=> (S)-Methylmalonyl-CoA (R02765, EC 5.1.99.1). Catalysed by methylmalonyl-CoA/ethylmalonyl-CoA epimerase: mce (CW732_02825).
3) (R)-Methylmalonyl-CoA <=> Succinyl-CoA (R00833, EC 5.4.99.2). Catalysed by methylmalonyl-CoA mutase: CW732_16965, CW732_16975.

Further reactions:
- L-Leucine <=> 4-Methyl-2-oxopentanoate. L-Leucine + 2-Oxoglutarate <=> 4-Methyl-2-oxopentanoate + L-Glutamate (R01090, EC 2.6.1.42). Catalysed by branched-chain amino acid aminotransferase: CW732_09950, CW732_17335.
- 4-Methyl-2-oxopentanoate + Thiamin diphosphate => 3-Methyl-1-hydroxybutyl-ThPP. 4-Methyl-2-oxopentanoate + Thiamin diphosphate <=> 3-Methyl-1-hydroxybutyl-ThPP + CO2 (R07601, EC 1.2.4.4). Catalysed by 2-oxoisovalerate dehydrogenase E1 component: CW732_12430.
- 3-Methyl-1-hydroxybutyl-ThPP + Enzyme N6-(lipoyl)lysine <=> [Dihydrolipoyllysine-residue (2-methylpropanoyl)transferase] S-(3-methylbutanoyl)dihydrolipoyllysine + Thiamin diphosphate (R07602, EC 1.2.4.4). Catalysed by 2-oxoisovalerate dehydrogenase E1 component: CW732_12430.
- Enzyme N6-(dihydrolipoyl)lysine => Enzyme N6-(lipoyl)lysine. Enzyme N6-(dihydrolipoyl)lysine + NAD+ <=> Enzyme N6-(lipoyl)lysine + NADH + H+ (R07618, EC 1.8.1.4). Catalysed by dihydrolipoyl dehydrogenase: lpdA (CW732_11245), lpdA (CW732_14265).
- 3-Methylcrotonyl-CoA => 3-Methylglutaconyl-CoA. ATP + 3-Methylcrotonyl-CoA + HCO3- <=> ADP + Orthophosphate + 3-Methylglutaconyl-CoA (R04138, EC 6.4.1.4). Catalysed by 3-methylcrotonyl-CoA carboxylase beta subunit: CW732_14050.
- (S)-3-Hydroxy-3-methylglutaryl-CoA => Acetoacetate. (S)-3-Hydroxy-3-methylglutaryl-CoA <=> Acetyl-CoA + Acetoacetate (R01360, EC 4.1.3.4). Catalysed by hydroxymethylglutaryl-CoA lyase: CW732_09310.
- L-Leucine <=> 4-Methyl-2-oxopentanoate. L-Leucine + H2O + NAD+ <=> 4-Methyl-2-oxopentanoate + Ammonia + NADH + H+ (R01088, EC 1.4.1.9). Catalysed by leucine dehydrogenase: CW732_09230.
- 3-Methyl-2-oxobutanoic acid + Thiamin diphosphate => 2-Methyl-1-hydroxypropyl-ThPP. 3-Methyl-2-oxobutanoic acid + Thiamin diphosphate <=> 2-Methyl-1-hydroxypropyl-ThPP + CO2 (R07599, EC 1.2.4.4). Catalysed by 2-oxoisovalerate dehydrogenase E1 component: CW732_12430.
- 2-Methyl-1-hydroxypropyl-ThPP + Enzyme N6-(lipoyl)lysine <=> [Dihydrolipoyllysine-residue (2-methylpropanoyl)transferase] S-(2-methylpropanoyl)dihydrolipoyllysine + Thiamin diphosphate (R07600, EC 1.2.4.4). Catalysed by 2-oxoisovalerate dehydrogenase E1 component: CW732_12430.
- (S)-3-Methyl-2-oxopentanoic acid + Thiamin diphosphate => 2-Methyl-1-hydroxybutyl-ThPP. (S)-3-Methyl-2-oxopentanoic acid + Thiamin diphosphate <=> 2-Methyl-1-hydroxybutyl-ThPP + CO2 (R07603, EC 1.2.4.4). Catalysed by 2-oxoisovalerate dehydrogenase E1 component: CW732_12430.
- Enzyme N6-(lipoyl)lysine + 2-Methyl-1-hydroxybutyl-ThPP => [Dihydrolipoyllysine-residue (2-methylpropanoyl)transferase] S-(2-methylbutanoyl)dihydrolipoyllysine + Thiamin diphosphate. 2-Methyl-1-hydroxybutyl-ThPP + Enzyme N6-(lipoyl)lysine <=> [Dihydrolipoyllysine-residue (2-methylpropanoyl)transferase] S-(2-methylbutanoyl)dihydrolipoyllysine + Thiamin diphosphate (R07604, EC 1.2.4.4). Catalysed by 2-oxoisovalerate dehydrogenase E1 component: CW732_12430.
- 2-Methylacetoacetyl-CoA => Propanoyl-CoA + Acetyl-CoA. Propanoyl-CoA + Acetyl-CoA <=> CoA + 2-Methylacetoacetyl-CoA (R00927, EC 2.3.1.16). Catalysed by acetyl-CoA acyltransferase: CW732_16590.
- Acetyl-CoA <=> Acetoacetyl-CoA. 2 Acetyl-CoA <=> CoA + Acetoacetyl-CoA (R00238, EC 2.3.1.16, 2.3.1.9). Catalysed by acetyl-CoA C-acetyltransferase: CW732_11850; acetyl-CoA acyltransferase: CW732_16590.
- (S)-Methylmalonate semialdehyde => Methylmalonate. (S)-Methylmalonate semialdehyde + NAD+ + H2O <=> Methylmalonate + NADH + H+ (R03869, EC 1.2.1.3). Catalysed by aldehyde dehydrogenase (NAD+): CW732_11345.
- Acetoacetate <=> Acetoacetyl-CoA. Succinyl-CoA + Acetoacetate <=> Succinate + Acetoacetyl-CoA (R00410, EC 2.8.3.5). Catalysed by 3-oxoacid CoA-transferase subunit A: CW732_03545; 3-oxoacid CoA-transferase subunit B: CW732_03550.
- L-Valine <=> 3-Methyl-2-oxobutanoic acid. L-Valine + 2-Oxoglutarate <=> 3-Methyl-2-oxobutanoic acid + L-Glutamate (R01214, EC 2.6.1.42). Catalysed by branched-chain amino acid aminotransferase: CW732_09950, CW732_17335.
- L-Valine <=> 3-Methyl-2-oxobutanoic acid. L-Valine + H2O + NAD+ <=> 3-Methyl-2-oxobutanoic acid + Ammonia + NADH + H+ (R01434, EC 1.4.1.9). Catalysed by leucine dehydrogenase: CW732_09230.
- L-Isoleucine <=> (S)-3-Methyl-2-oxopentanoic acid. L-Isoleucine + 2-Oxoglutarate <=> (S)-3-Methyl-2-oxopentanoic acid + L-Glutamate (R02199, EC 2.6.1.42). Catalysed by branched-chain amino acid aminotransferase: CW732_09950, CW732_17335.
